# ORGLA01G0100400 targets (part 1 of 2)

Organism: Oryza glaberrima
Source: PlantRegMap

Genes with the motif in their promoter (2618):
EPlOGLG00000037184, ORGLA03G0300500, EPlOGLG00000010826, ORGLA02G0257500, EPlOGLG00000024456, EPlOGLG00000034165, ORGLA05G0203500, EPlOGLG00000033751, EPlOGLG00000007608, ORGLA02G0324400, EPlOGLG00000041025, EPlOGLG00000024250, EPlOGLG00000033300, ORGLA01G0248500, EPlOGLG00000031362, EPlOGLG00000029911, EPlOGLG00000032231, ORGLA12G0110700, EPlOGLG00000019312, ORGLA12G0147400, ORGLA09G0152100, ORGLA09G0114700, ORGLA08G0109400, ORGLA08G0200600, EPlOGLG00000014386,
ORGLA04G0165400, EPlOGLG00000041003, ORGLA08G0095300, ORGLA06G0228700, ORGLA08G0190300, EPlOGLG00000008738, ORGLA02G0106500, ORGLA06G0157800, EPlOGLG00000016152, ORGLA10G0161500, EPlOGLG00000037625, EPlOGLG00000011557, ORGLA02G0194200, ORGLA01G0210100, ORGLA01G0260100, ORGLA08G0137600, ORGLA04G0239300, EPlOGLG00000006329, ORGLA02G0271500, ORGLA03G0105700, ORGLA02G0330600, ORGLA01G0326300, EPlOGLG00000006054, ORGLA07G0142500, ORGLA02G0223400,
ORGLA06G0191500, EPlOGLG00000017758, ORGLA02G0068000, EPlOGLG00000031861, ORGLA07G0123200, ORGLA02G0028700, EPlOGLG00000009290, ORGLA03G0137100, ORGLA10G0139200, ORGLA01G0379000, ORGLA02G0186600, ORGLA10G0107600, ORGLA06G0095300, ORGLA05G0043700, ORGLA10G0143200, ORGLA03G0249400, ORGLA03G0038200, ORGLA04G0138600, ORGLA07G0005600, ORGLA11G0173800, ORGLA03G0252400, ORGLA03G0031000, EPlOGLG00000021977, ORGLA11G0017100, EPlOGLG00000015166,
ORGLA09G0143600, ORGLA07G0163500, ORGLA08G0104400, EPlOGLG00000013473, ORGLA05G0145700, EPlOGLG00000025436, EPlOGLG00000012830, ORGLA05G0127700, ORGLA06G0035400, ORGLA09G0150100, ORGLA02G0156400, ORGLA01G0260300, ORGLA04G0117900, ORGLA08G0096300, ORGLA03G0074400, ORGLA03G0302500, ORGLA02G0075500, EPlOGLG00000032495, EPlOGLG00000029151, ORGLA03G0405900, ORGLA12G0083300, ORGLA09G0014200, ORGLA02G0050600, EPlOGLG00000014497, EPlOGLG00000019329,
EPlOGLG00000003767, ORGLA09G0184400, ORGLA05G0145600, EPlOGLG00000037334, ORGLA03G0260400, ORGLA03G0035200, EPlOGLG00000020677, EPlOGLG00000008081, EPlOGLG00000026066, ORGLA03G0047500, ORGLA05G0032000, EPlOGLG00000012649, ORGLA05G0047800, ORGLA09G0070700, ORGLA08G0077700, ORGLA02G0014600, EPlOGLG00000020551, ORGLA08G0102800, ORGLA11G0007700, ORGLA02G0016700, ORGLA06G0150900, EPlOGLG00000001123, ORGLA04G0238300, EPlOGLG00000006909, ORGLA01G0021200,
EPlOGLG00000031760, ORGLA08G0130700, ORGLA01G0357200, EPlOGLG00000038238, ORGLA01G0087900, ORGLA06G0119200, EPlOGLG00000035543, EPlOGLG00000010750, ORGLA08G0168900, ORGLA11G0054300, ORGLA08G0124900, EPlOGLG00000019416, EPlOGLG00000008154, ORGLA03G0387800, ORGLA01G0088800, EPlOGLG00000020179, ORGLA06G0052400, ORGLA07G0027900, ORGLA10G0072400, EPlOGLG00000021783, ORGLA11G0142800, EPlOGLG00000033129, ORGLA01G0248100, ORGLA05G0223000, ORGLA10G0119100,
ORGLA06G0168500, ORGLA03G0202400, ORGLA01G0300900, ORGLA03G0359000, ORGLA02G0140800, EPlOGLG00000031271, EPlOGLG00000025266, ORGLA12G0166100, ORGLA04G0039100, EPlOGLG00000005368, ORGLA01G0008800, ORGLA07G0154200, ORGLA08G0185300, EPlOGLG00000021032, ORGLA07G0032200, ORGLA04G0123400, ORGLA01G0003700, EPlOGLG00000032259, ORGLA08G0157600, ORGLA12G0109100, ORGLA01G0392800, ORGLA07G0175500, ORGLA02G0139500, ORGLA01G0174500, ORGLA08G0136200,
ORGLA07G0217900, ORGLA02G0341200, ORGLA11G0163000, ORGLA03G0370400, EPlOGLG00000027462, EPlOGLG00000034445, EPlOGLG00000002572, ORGLA01G0121300, EPlOGLG00000031673, ORGLA03G0007600, ORGLA02G0108500, ORGLA08G0020000, ORGLA02G0191400, ORGLA04G0079400, EPlOGLG00000009726, EPlOGLG00000014570, ORGLA09G0071800, EPlOGLG00000037430, ORGLA05G0149900, EPlOGLG00000000997, ORGLA12G0041700, ORGLA12G0006300, ORGLA03G0316800, ORGLA10G0019200, ORGLA03G0417500,
ORGLA01G0392600, ORGLA06G0187000, EPlOGLG00000012856, ORGLA03G0215500, EPlOGLG00000030759, EPlOGLG00000034427, ORGLA01G0348500, EPlOGLG00000028099, EPlOGLG00000025248, ORGLA05G0185200, EPlOGLG00000036401, EPlOGLG00000000810, ORGLA12G0077200, ORGLA01G0322500, ORGLA01G0336600, ORGLA05G0126000, ORGLA03G0333800, EPlOGLG00000019014, ORGLA06G0222900, ORGLA01G0184400, ORGLA01G0280900, ORGLA03G0180000, ORGLA01G0306300, EPlOGLG00000026082, ORGLA06G0118300,
ORGLA03G0026300, ORGLA10G0112100, ORGLA03G0280200, EPlOGLG00000013504, ORGLA05G0161000, EPlOGLG00000022547, EPlOGLG00000027316, ORGLA01G0183700, ORGLA01G0082800, ORGLA08G0030200, EPlOGLG00000038129, ORGLA12G0056400, EPlOGLG00000022197, ORGLA07G0028900, EPlOGLG00000027174, EPlOGLG00000025306, ORGLA12G0067800, ORGLA06G0184800, ORGLA03G0315900, ORGLA11G0213200, ORGLA03G0169100, ORGLA03G0170400, EPlOGLG00000026347, ORGLA01G0332400, ORGLA11G0034800,
ORGLA06G0168100, ORGLA08G0076900, EPlOGLG00000029345, ORGLA03G0000800, EPlOGLG00000001621, ORGLA02G0214200, EPlOGLG00000033738, ORGLA03G0243200, ORGLA04G0106400, ORGLA11G0223400, EPlOGLG00000024951, ORGLA01G0224800, ORGLA02G0014400, EPlOGLG00000023022, EPlOGLG00000039401, ORGLA03G0236500, ORGLA03G0077700, EPlOGLG00000009920, EPlOGLG00000023436, EPlOGLG00000010861, ORGLA03G0163900, ORGLA06G0180700, ORGLA04G0092400, ORGLA12G0065600, EPlOGLG00000037061,
ORGLA02G0205700, ORGLA05G0029000, ORGLA10G0134200, EPlOGLG00000001526, ORGLA06G0219200, EPlOGLG00000027059, EPlOGLG00000010843, ORGLA12G0148100, EPlOGLG00000032584, ORGLA06G0038900, EPlOGLG00000023435, ORGLA12G0200500, ORGLA05G0071800, ORGLA01G0330900, ORGLA09G0119400, ORGLA11G0045000, EPlOGLG00000032529, ORGLA08G0226000, ORGLA01G0029400, EPlOGLG00000014616, EPlOGLG00000018994, ORGLA03G0281700, ORGLA10G0030300, ORGLA04G0178600, ORGLA07G0154800,
ORGLA01G0075700, ORGLA11G0048000, EPlOGLG00000031353, EPlOGLG00000002339, ORGLA08G0081500, ORGLA04G0130200, EPlOGLG00000032482, ORGLA05G0023000, EPlOGLG00000039491, ORGLA06G0047300, ORGLA03G0087200, ORGLA11G0223100, EPlOGLG00000040974, ORGLA12G0141800, ORGLA03G0335200, ORGLA05G0183600, EPlOGLG00000009558, EPlOGLG00000001465, EPlOGLG00000027797, EPlOGLG00000013388, ORGLA02G0166900, ORGLA02G0218500, ORGLA06G0089900, ORGLA04G0219400, EPlOGLG00000010416,
ORGLA05G0037100, ORGLA06G0193500, ORGLA01G0079900, EPlOGLG00000011213, EPlOGLG00000022610, ORGLA07G0006500, ORGLA01G0197100, ORGLA09G0161500, ORGLA01G0294400, EPlOGLG00000027369, EPlOGLG00000014372, ORGLA06G0200900, EPlOGLG00000034550, ORGLA03G0144800, EPlOGLG00000006916, ORGLA03G0010500, ORGLA08G0024000, ORGLA03G0082100, ORGLA02G0246900, ORGLA02G0103700, EPlOGLG00000001106, ORGLA09G0000600, ORGLA05G0037700, EPlOGLG00000029913, EPlOGLG00000022211,
ORGLA09G0080600, ORGLA02G0140500, ORGLA10G0089500, EPlOGLG00000009188, ORGLA04G0038500, ORGLA08G0145000, ORGLA09G0141900, ORGLA08G0128900, ORGLA02G0212600, ORGLA12G0148000, ORGLA09G0039200, EPlOGLG00000032243, ORGLA03G0122600, EPlOGLG00000034079, ORGLA06G0081700, ORGLA01G0275700, ORGLA03G0109300, ORGLA03G0165900, EPlOGLG00000006244, EPlOGLG00000040973, ORGLA05G0180100, ORGLA07G0133200, ORGLA02G0360500, ORGLA01G0261900, ORGLA01G0306400,
ORGLA05G0057800, EPlOGLG00000032672, EPlOGLG00000020830, EPlOGLG00000002411, EPlOGLG00000032610, ORGLA03G0057600, ORGLA02G0277000, EPlOGLG00000041101, ORGLA09G0152400, ORGLA01G0164000, ORGLA08G0043000, EPlOGLG00000030690, ORGLA01G0033800, ORGLA02G0169800, ORGLA10G0034000, EPlOGLG00000032490, EPlOGLG00000001805, EPlOGLG00000008562, EPlOGLG00000038538, ORGLA09G0026700, EPlOGLG00000007310, ORGLA02G0186700, EPlOGLG00000010459, ORGLA02G0209000, EPlOGLG00000026967,
ORGLA12G0055500, EPlOGLG00000023365, EPlOGLG00000037521, EPlOGLG00000003630, EPlOGLG00000037338, EPlOGLG00000034142, ORGLA12G0159500, ORGLA03G0388100, EPlOGLG00000038747, EPlOGLG00000002399, ORGLA02G0340100, ORGLA03G0153800, ORGLA03G0326900, ORGLA06G0136600, ORGLA01G0156700, ORGLA02G0225300, ORGLA02G0021600, EPlOGLG00000024999, EPlOGLG00000018868, EPlOGLG00000010376, EPlOGLG00000009703, EPlOGLG00000032544, ORGLA01G0392100, EPlOGLG00000020755, ORGLA03G0390900,
ORGLA08G0184400, ORGLA02G0354700, EPlOGLG00000034638, ORGLA01G0000400, ORGLA01G0353400, EPlOGLG00000018464, ORGLA03G0080900, ORGLA03G0147800, EPlOGLG00000004379, ORGLA10G0064000, ORGLA04G0205600, EPlOGLG00000022442, ORGLA06G0043900, ORGLA05G0027800, ORGLA12G0068700, EPlOGLG00000014719, EPlOGLG00000029326, EPlOGLG00000020787, EPlOGLG00000036946, ORGLA08G0067100, ORGLA03G0404400, ORGLA09G0074100, ORGLA05G0016400, ORGLA06G0035200, EPlOGLG00000021692,
ORGLA02G0022100, ORGLA02G0244300, ORGLA09G0137700, ORGLA04G0207200, EPlOGLG00000014679, EPlOGLG00000025129, EPlOGLG00000029442, ORGLA09G0085500, ORGLA02G0236500, ORGLA06G0018000, ORGLA06G0215500, ORGLA05G0083500, ORGLA03G0340000, ORGLA10G0090300, EPlOGLG00000003505, EPlOGLG00000035593, EPlOGLG00000016786, EPlOGLG00000026376, EPlOGLG00000032611, EPlOGLG00000032034, ORGLA03G0331500, EPlOGLG00000025333, ORGLA04G0010200, ORGLA02G0214400, ORGLA02G0151500,
ORGLA04G0255700, ORGLA03G0138300, ORGLA02G0307300, ORGLA11G0189400, EPlOGLG00000032505, EPlOGLG00000030099, ORGLA03G0168100, EPlOGLG00000032503, ORGLA01G0287900, ORGLA02G0287900, ORGLA03G0041200, ORGLA03G0390800, EPlOGLG00000018442, ORGLA01G0185500, EPlOGLG00000039627, ORGLA06G0144900, ORGLA02G0291000, EPlOGLG00000017375, ORGLA01G0110100, ORGLA05G0228400, EPlOGLG00000021294, EPlOGLG00000018626, ORGLA10G0041700, EPlOGLG00000016798, ORGLA03G0149400,
EPlOGLG00000040816, EPlOGLG00000030113, ORGLA03G0159200, ORGLA01G0325500, ORGLA08G0063900, EPlOGLG00000034838, ORGLA02G0171400, ORGLA06G0056600, EPlOGLG00000021448, EPlOGLG00000032646, ORGLA04G0069300, ORGLA05G0207800, ORGLA01G0334000, ORGLA04G0072300, ORGLA04G0100300, ORGLA05G0023600, ORGLA09G0080700, EPlOGLG00000019066, ORGLA01G0099100, EPlOGLG00000038931, ORGLA07G0009300, ORGLA07G0210100, ORGLA06G0065500, EPlOGLG00000008678, EPlOGLG00000001989,
ORGLA04G0182200, ORGLA06G0292900, ORGLA09G0033100, ORGLA02G0298100, ORGLA06G0211800, ORGLA08G0039800, ORGLA07G0074300, ORGLA01G0162100, EPlOGLG00000004054, ORGLA01G0205900, ORGLA04G0235500, ORGLA04G0093800, ORGLA05G0165000, EPlOGLG00000032553, ORGLA05G0066900, EPlOGLG00000008313, ORGLA09G0171000, ORGLA05G0121400, ORGLA08G0231900, ORGLA07G0218500, ORGLA04G0238800, EPlOGLG00000027246, ORGLA03G0294000, EPlOGLG00000011002, ORGLA01G0348300,
EPlOGLG00000019571, EPlOGLG00000033930, EPlOGLG00000023027, ORGLA10G0042900, EPlOGLG00000013951, ORGLA05G0094400, ORGLA12G0203000, EPlOGLG00000027265, EPlOGLG00000033785, ORGLA06G0039300, ORGLA09G0134400, EPlOGLG00000008926, EPlOGLG00000041082, ORGLA06G0147500, EPlOGLG00000035426, EPlOGLG00000006994, ORGLA04G0066400, ORGLA04G0098300, ORGLA05G0187100, ORGLA02G0242100, ORGLA06G0179100, ORGLA05G0189400, EPlOGLG00000037860, EPlOGLG00000032602, ORGLA06G0050600,
EPlOGLG00000005231, EPlOGLG00000002157, EPlOGLG00000030294, ORGLA03G0327800, ORGLA01G0005800, EPlOGLG00000003119, ORGLA06G0100400, ORGLA03G0145500, ORGLA03G0253700, EPlOGLG00000002496, EPlOGLG00000014253, EPlOGLG00000038284, EPlOGLG00000011816, ORGLA01G0342100, EPlOGLG00000006469, ORGLA09G0038600, ORGLA01G0053900, ORGLA11G0053200, EPlOGLG00000023960, ORGLA01G0016600, ORGLA01G0281200, EPlOGLG00000035378, EPlOGLG00000004187, EPlOGLG00000016475, ORGLA02G0065600,
ORGLA08G0222000, ORGLA05G0016600, ORGLA01G0323500, ORGLA01G0339200, ORGLA05G0044000, ORGLA04G0078800, ORGLA08G0114800, ORGLA09G0086300, EPlOGLG00000002831, EPlOGLG00000027399, ORGLA10G0123700, EPlOGLG00000002932, ORGLA02G0088700, EPlOGLG00000030444, ORGLA03G0346100, EPlOGLG00000016864, EPlOGLG00000027099, ORGLA08G0185800, EPlOGLG00000032488, ORGLA01G0046500, ORGLA11G0029000, ORGLA04G0202400, ORGLA02G0261600, EPlOGLG00000018977, EPlOGLG00000003798,
ORGLA03G0140400, ORGLA03G0019800, EPlOGLG00000034361, EPlOGLG00000006132, EPlOGLG00000018988, ORGLA06G0037300, ORGLA12G0005200, ORGLA06G0015800, ORGLA03G0136700, ORGLA03G0004000, ORGLA04G0122600, ORGLA03G0334100, EPlOGLG00000031822, EPlOGLG00000025446, ORGLA01G0334100, ORGLA02G0074700, ORGLA01G0392000, ORGLA07G0122400, ORGLA08G0170400, ORGLA05G0096900, ORGLA04G0092600, ORGLA11G0100600, EPlOGLG00000012123, ORGLA02G0214500, ORGLA10G0103300,
EPlOGLG00000011744, EPlOGLG00000019017, ORGLA05G0210000, ORGLA01G0299800, ORGLA06G0168200, ORGLA09G0125800, ORGLA03G0313200, EPlOGLG00000039029, EPlOGLG00000002335, ORGLA08G0071200, ORGLA12G0118300, ORGLA11G0151500, ORGLA03G0096000, EPlOGLG00000002439, ORGLA02G0270100, EPlOGLG00000002555, ORGLA09G0088000, ORGLA02G0274500, EPlOGLG00000033219, EPlOGLG00000025343, ORGLA07G0136400, EPlOGLG00000017056, ORGLA06G0006100, ORGLA08G0064600, ORGLA01G0128800,
ORGLA02G0176300, EPlOGLG00000027838, ORGLA11G0036400, ORGLA07G0041400, EPlOGLG00000040185, ORGLA08G0234000, EPlOGLG00000020346, ORGLA05G0050500, ORGLA08G0064300, EPlOGLG00000017174, ORGLA12G0049600, ORGLA09G0095700, EPlOGLG00000018989, ORGLA01G0303300, ORGLA03G0148000, ORGLA09G0133900, EPlOGLG00000005154, ORGLA11G0162200, ORGLA02G0235800, EPlOGLG00000019342, ORGLA11G0047500, EPlOGLG00000032561, ORGLA01G0186700, ORGLA12G0076400, EPlOGLG00000025468,
EPlOGLG00000040859, ORGLA03G0302600, EPlOGLG00000029260, ORGLA08G0042100, EPlOGLG00000002336, ORGLA04G0253500, EPlOGLG00000006160, EPlOGLG00000030070, EPlOGLG00000000843, EPlOGLG00000023026, ORGLA06G0015400, ORGLA04G0079100, ORGLA09G0013600, EPlOGLG00000028295, EPlOGLG00000024986, EPlOGLG00000005403, EPlOGLG00000038477, EPlOGLG00000032422, ORGLA02G0295000, EPlOGLG00000016436, ORGLA06G0142400, EPlOGLG00000039349, EPlOGLG00000037069, ORGLA06G0159800, ORGLA02G0320000,
EPlOGLG00000035617, ORGLA01G0163900, EPlOGLG00000012542, EPlOGLG00000009745, EPlOGLG00000008113, ORGLA08G0017600, ORGLA04G0001100, EPlOGLG00000008257, ORGLA11G0148000, EPlOGLG00000032873, ORGLA08G0135700, EPlOGLG00000019273, ORGLA07G0155000, ORGLA06G0100700, EPlOGLG00000006959, ORGLA08G0122500, EPlOGLG00000005389, EPlOGLG00000014487, ORGLA01G0281500, EPlOGLG00000027928, ORGLA11G0135500, EPlOGLG00000029379, ORGLA08G0092900, ORGLA06G0165500, ORGLA10G0002400,
ORGLA03G0409800, ORGLA02G0135300, EPlOGLG00000015252, ORGLA01G0040400, ORGLA12G0046800, ORGLA07G0045900, ORGLA11G0172300, EPlOGLG00000032599, EPlOGLG00000037583, ORGLA01G0297200, EPlOGLG00000031556, ORGLA03G0259500, ORGLA03G0227900, ORGLA02G0345100, ORGLA11G0053600, ORGLA01G0298500, ORGLA01G0385900, ORGLA06G0299700, ORGLA05G0109400, EPlOGLG00000002573, ORGLA04G0063800, ORGLA01G0213600, ORGLA06G0290400, ORGLA03G0328200, EPlOGLG00000031777,
EPlOGLG00000013954, EPlOGLG00000009034, ORGLA09G0048600, ORGLA09G0068100, ORGLA12G0027300, EPlOGLG00000033986, ORGLA04G0228800, EPlOGLG00000038600, ORGLA03G0090900, ORGLA09G0153400, ORGLA07G0126800, ORGLA02G0042700, ORGLA02G0126200, ORGLA01G0390700, EPlOGLG00000039682, ORGLA09G0023200, ORGLA02G0047900, EPlOGLG00000016149, ORGLA03G0336600, EPlOGLG00000028872, ORGLA06G0135600, ORGLA05G0060400, ORGLA04G0100600, ORGLA12G0040400, ORGLA08G0056500,
EPlOGLG00000020274, ORGLA10G0121400, EPlOGLG00000020198, EPlOGLG00000015256, ORGLA03G0123200, ORGLA02G0177500, ORGLA12G0166300, ORGLA05G0164700, EPlOGLG00000032601, EPlOGLG00000007889, EPlOGLG00000022575, ORGLA06G0127700, ORGLA08G0074500, ORGLA11G0174800, ORGLA12G0136000, EPlOGLG00000000131, EPlOGLG00000018966, ORGLA04G0173100, EPlOGLG00000024477, ORGLA10G0167800, ORGLA04G0242200, ORGLA11G0156300, ORGLA12G0015300, EPlOGLG00000031481, ORGLA08G0094100,
EPlOGLG00000019548, ORGLA03G0350600, ORGLA02G0213900, ORGLA06G0021400, ORGLA09G0112400, ORGLA01G0194200, ORGLA05G0147000, EPlOGLG00000011558, EPlOGLG00000009761, ORGLA05G0018200, ORGLA03G0414000, EPlOGLG00000031502, EPlOGLG00000011884, EPlOGLG00000040806, ORGLA02G0277300, EPlOGLG00000035225, ORGLA01G0384500, EPlOGLG00000003588, ORGLA09G0084600, EPlOGLG00000027515, EPlOGLG00000018750, ORGLA05G0047200, ORGLA01G0397700, ORGLA06G0227100, ORGLA03G0155700,
ORGLA07G0055300, ORGLA04G0107700, EPlOGLG00000018971, ORGLA11G0005100, ORGLA05G0036500, ORGLA04G0252900, ORGLA07G0260600, EPlOGLG00000031097, EPlOGLG00000030596, EPlOGLG00000016718, ORGLA06G0167600, ORGLA01G0059000, ORGLA06G0130000, ORGLA07G0196000, EPlOGLG00000013790, ORGLA09G0048200, ORGLA07G0039100, ORGLA04G0152500, EPlOGLG00000013137, ORGLA03G0106100, ORGLA02G0325000, EPlOGLG00000023018, EPlOGLG00000038334, ORGLA01G0166600, ORGLA07G0067800,
ORGLA11G0155100, ORGLA05G0043800, ORGLA03G0311400, EPlOGLG00000032540, ORGLA01G0188100, EPlOGLG00000039928, ORGLA09G0181900, ORGLA03G0240800, ORGLA02G0351900, EPlOGLG00000009991, ORGLA05G0003200, ORGLA04G0054600, ORGLA07G0118800, EPlOGLG00000024526, EPlOGLG00000002471, ORGLA12G0047100, EPlOGLG00000032563, ORGLA07G0090000, ORGLA02G0345200, EPlOGLG00000036371, ORGLA06G0074300, ORGLA12G0013700, ORGLA04G0101700, EPlOGLG00000018219, ORGLA02G0083200,
ORGLA10G0043600, ORGLA06G0037100, EPlOGLG00000022750, EPlOGLG00000004406, ORGLA01G0204200, ORGLA03G0327300, ORGLA07G0265700, ORGLA08G0225600, EPlOGLG00000037300, EPlOGLG00000032838, EPlOGLG00000040923, ORGLA04G0153300, EPlOGLG00000020438, ORGLA03G0403500, EPlOGLG00000015914, ORGLA07G0053100, EPlOGLG00000032530, ORGLA05G0162900, EPlOGLG00000022069, ORGLA03G0310800, EPlOGLG00000032552, ORGLA07G0187400, EPlOGLG00000006666, EPlOGLG00000000058, ORGLA12G0180500,
ORGLA03G0163800, ORGLA04G0006600, EPlOGLG00000037035, ORGLA10G0106500, EPlOGLG00000032576, EPlOGLG00000013007, ORGLA01G0061000, EPlOGLG00000031051, ORGLA03G0304300, EPlOGLG00000034039, EPlOGLG00000009176, ORGLA01G0001400, ORGLA02G0072800, EPlOGLG00000023011, ORGLA04G0111200, ORGLA03G0220200, ORGLA12G0037100, EPlOGLG00000022867, ORGLA02G0335700, ORGLA08G0008500, EPlOGLG00000019369, ORGLA02G0341300, EPlOGLG00000032564, EPlOGLG00000041070, ORGLA10G0019600,
EPlOGLG00000037132, ORGLA12G0122300, ORGLA01G0280700, ORGLA09G0022000, EPlOGLG00000008172, ORGLA10G0088900, EPlOGLG00000040349, ORGLA11G0026900, EPlOGLG00000032496, EPlOGLG00000018330, ORGLA01G0215600, ORGLA01G0092800, ORGLA01G0057800, EPlOGLG00000032570, EPlOGLG00000037577, ORGLA03G0190200, EPlOGLG00000006219, EPlOGLG00000022589, ORGLA02G0040900, EPlOGLG00000040582, ORGLA06G0116200, EPlOGLG00000033622, EPlOGLG00000040090, ORGLA05G0121300, EPlOGLG00000018644,
ORGLA10G0087900, EPlOGLG00000027226, EPlOGLG00000025338, ORGLA03G0064500, EPlOGLG00000012235, ORGLA06G0129000, ORGLA10G0073000, ORGLA12G0158900, ORGLA12G0034200, EPlOGLG00000023030, ORGLA01G0038100, EPlOGLG00000020468, ORGLA01G0334300, EPlOGLG00000024461, ORGLA04G0177500, EPlOGLG00000026789, ORGLA07G0257500, ORGLA07G0160600, ORGLA06G0052600, ORGLA01G0218600, EPlOGLG00000019013, EPlOGLG00000030744, ORGLA01G0080600, EPlOGLG00000036838, ORGLA12G0146500,
ORGLA06G0060400, ORGLA07G0175200, EPlOGLG00000035313, ORGLA11G0108600, EPlOGLG00000015863, ORGLA07G0207500, EPlOGLG00000032511, EPlOGLG00000002347, ORGLA07G0071000, ORGLA05G0137900, EPlOGLG00000000710, ORGLA11G0136600, ORGLA01G0284700, EPlOGLG00000017289, ORGLA10G0161700, ORGLA09G0112900, ORGLA06G0243800, ORGLA05G0119100, ORGLA12G0004200, EPlOGLG00000011817, EPlOGLG00000018992, EPlOGLG00000021702, ORGLA10G0106900, ORGLA06G0087200, ORGLA07G0223800,
ORGLA01G0086200, ORGLA10G0073600, ORGLA05G0181100, EPlOGLG00000009165, ORGLA09G0181800, EPlOGLG00000027645, EPlOGLG00000014523, ORGLA11G0080500, ORGLA03G0121200, ORGLA09G0102900, EPlOGLG00000024948, ORGLA11G0030200, ORGLA09G0136700, EPlOGLG00000033612, ORGLA02G0313000, ORGLA09G0156400, EPlOGLG00000018984, ORGLA02G0017700, EPlOGLG00000031387, EPlOGLG00000032491, ORGLA07G0226700, ORGLA01G0391800, ORGLA03G0361100, EPlOGLG00000026553, EPlOGLG00000018998,
ORGLA01G0079100, EPlOGLG00000002672, EPlOGLG00000006630, EPlOGLG00000024217, ORGLA10G0024800, ORGLA01G0346300, ORGLA01G0403900, EPlOGLG00000016760, ORGLA03G0322500, EPlOGLG00000008116, EPlOGLG00000000142, EPlOGLG00000002712, EPlOGLG00000040408, ORGLA02G0255500, ORGLA07G0006400, ORGLA03G0056700, ORGLA09G0172500, ORGLA11G0084100, EPlOGLG00000032545, EPlOGLG00000021762, ORGLA02G0073200, EPlOGLG00000018623, ORGLA04G0131200, ORGLA10G0112200, ORGLA10G0050900,
ORGLA06G0048200, EPlOGLG00000031835, ORGLA07G0236700, ORGLA08G0137300, ORGLA05G0125100, EPlOGLG00000021302, EPlOGLG00000040013, ORGLA07G0186200, EPlOGLG00000032586, ORGLA03G0237000, ORGLA03G0105300, EPlOGLG00000032655, ORGLA10G0118500, ORGLA09G0072700, ORGLA02G0175000, ORGLA05G0236000, ORGLA06G0147000, EPlOGLG00000013308, ORGLA09G0073900, EPlOGLG00000005198, ORGLA02G0265300, EPlOGLG00000002745, EPlOGLG00000028743, ORGLA05G0061400, EPlOGLG00000010432,
ORGLA04G0254800, EPlOGLG00000035975, EPlOGLG00000028202, ORGLA07G0195700, EPlOGLG00000010685, ORGLA04G0006800, ORGLA05G0177300, ORGLA05G0213500, ORGLA02G0348700, EPlOGLG00000014586, EPlOGLG00000033909, ORGLA09G0063300, ORGLA11G0204500, ORGLA03G0252700, EPlOGLG00000002995, ORGLA10G0132200, ORGLA11G0188500, ORGLA01G0056900, ORGLA08G0135800, ORGLA06G0300100, EPlOGLG00000031938, EPlOGLG00000004047, ORGLA07G0028300, ORGLA03G0165600, ORGLA09G0095400,
ORGLA01G0407700, EPlOGLG00000007319, EPlOGLG00000018625, ORGLA06G0202100, ORGLA03G0159900, EPlOGLG00000033908, ORGLA12G0205900, EPlOGLG00000009790, ORGLA02G0336400, EPlOGLG00000032479, ORGLA02G0222600, ORGLA06G0187800, ORGLA08G0059400, ORGLA01G0039300, EPlOGLG00000002338, ORGLA08G0074400, EPlOGLG00000033167, EPlOGLG00000003673, EPlOGLG00000031495, ORGLA05G0074600, EPlOGLG00000038533, EPlOGLG00000005942, ORGLA08G0014400, EPlOGLG00000018444, ORGLA04G0045400,
ORGLA07G0071200, ORGLA04G0270500, EPlOGLG00000025211, ORGLA04G0266100, ORGLA01G0100200, ORGLA06G0099200, EPlOGLG00000031357, EPlOGLG00000032790, EPlOGLG00000017947, ORGLA01G0274400, ORGLA02G0358100, ORGLA12G0149100, ORGLA01G0326500, ORGLA11G0106000, ORGLA04G0085900, ORGLA05G0231000, ORGLA06G0099500, ORGLA03G0275100, EPlOGLG00000031528, ORGLA05G0020300, ORGLA01G0409000, EPlOGLG00000027300, ORGLA04G0087400, ORGLA02G0103900, ORGLA01G0400600,
EPlOGLG00000034256, EPlOGLG00000014149, EPlOGLG00000025929, EPlOGLG00000005849, EPlOGLG00000019736, EPlOGLG00000018901, EPlOGLG00000022676, EPlOGLG00000015583, ORGLA03G0113300, ORGLA06G0291400, ORGLA02G0121300, ORGLA03G0311500, ORGLA04G0161100, EPlOGLG00000015776, ORGLA11G0064500, ORGLA02G0190900, EPlOGLG00000037168, EPlOGLG00000016216, ORGLA02G0038000, EPlOGLG00000027865, EPlOGLG00000023489, ORGLA03G0248500, ORGLA06G0154400, EPlOGLG00000013739, ORGLA03G0011200,
ORGLA11G0031300, EPlOGLG00000032531, ORGLA05G0190200, ORGLA08G0218400, EPlOGLG00000017500, ORGLA01G0314500, ORGLA12G0069800, ORGLA10G0017500, EPlOGLG00000013844, ORGLA06G0046900, ORGLA08G0194600, ORGLA02G0040400, EPlOGLG00000011711, ORGLA06G0044100, EPlOGLG00000006582, ORGLA08G0174800, ORGLA07G0029400, EPlOGLG00000013169, ORGLA03G0346300, ORGLA03G0054900, EPlOGLG00000009540, EPlOGLG00000007423, ORGLA09G0102100, ORGLA03G0113200, ORGLA03G0177200,
ORGLA06G0040000, ORGLA06G0068300, ORGLA06G0122200, ORGLA01G0031900, ORGLA05G0109200, EPlOGLG00000034878, EPlOGLG00000029916, EPlOGLG00000013551, EPlOGLG00000035052, ORGLA02G0102700, EPlOGLG00000003104, ORGLA08G0053300, ORGLA03G0273100, ORGLA03G0388600, ORGLA01G0281300, ORGLA09G0078000, ORGLA03G0191300, ORGLA02G0256900, ORGLA08G0189000, EPlOGLG00000001913, ORGLA05G0201700, ORGLA01G0362400, EPlOGLG00000007715, ORGLA02G0171200, EPlOGLG00000023031,
ORGLA01G0361200, ORGLA10G0018100, ORGLA04G0073700, ORGLA03G0064000, ORGLA02G0029800, EPlOGLG00000032344, ORGLA03G0165800, ORGLA05G0107900, ORGLA05G0214300, ORGLA08G0154900, ORGLA03G0379600, ORGLA07G0042500, ORGLA01G0174200, EPlOGLG00000025612, ORGLA10G0108000, ORGLA08G0128700, EPlOGLG00000020807, ORGLA03G0388200, ORGLA03G0022700, ORGLA02G0215100, EPlOGLG00000032756, EPlOGLG00000040782, EPlOGLG00000027276, ORGLA01G0114500, ORGLA01G0078500,
EPlOGLG00000021904, EPlOGLG00000014909, ORGLA01G0160300, EPlOGLG00000030662, EPlOGLG00000035501, ORGLA09G0162500, ORGLA10G0083200, ORGLA03G0283700, EPlOGLG00000013742, ORGLA10G0071800, ORGLA02G0126500, ORGLA01G0170300, ORGLA04G0247200, ORGLA01G0176100, EPlOGLG00000004153, EPlOGLG00000006888, ORGLA05G0242700, ORGLA01G0136400, ORGLA09G0100800, ORGLA09G0105000, ORGLA07G0040200, EPlOGLG00000023188, ORGLA03G0416300, EPlOGLG00000035205, ORGLA05G0066400,
ORGLA04G0278400, EPlOGLG00000001838, ORGLA01G0175500, EPlOGLG00000001834, ORGLA08G0007900, EPlOGLG00000032423, ORGLA06G0007400, ORGLA02G0210900, ORGLA10G0116900, ORGLA09G0025000, ORGLA09G0127800, ORGLA01G0314600, ORGLA10G0062200, ORGLA01G0225300, EPlOGLG00000023733, ORGLA07G0038400, ORGLA06G0201800, ORGLA10G0140800, ORGLA01G0106500, ORGLA01G0403600, ORGLA09G0040800, ORGLA06G0211700, ORGLA02G0327700, ORGLA03G0117100, ORGLA02G0088200
